Pathway: Fluorobenzoate degradation - Alicyclobacillus cycloheptanicus
KEGG pathway acyc00364
Organism: Alicyclobacillus cycloheptanicus (Prokaryotes > Bacteria > Bacilli > Alicyclobacillus)
The steps and any description are KEGG's general ones. This genome's genes are matched to them by orthology.
Class: Metabolism > Xenobiotics biodegradation and metabolism

Reactions:
5-Fluoromuconolactone => 2-Maleylacetate. 5-Fluoromuconolactone + H2O <=> 2-Maleylacetate + Hydrofluoric acid (R08120, EC 3.1.1.45). Catalysed by carboxymethylenebutenolidase: JI721_11755.
4-Fluoromuconolactone => 2-Maleylacetate. 4-Fluoromuconolactone + H2O <=> 2-Maleylacetate + Hydrofluoric acid (R08121, EC 3.1.1.45). Catalysed by carboxymethylenebutenolidase: JI721_11755.
